Organism: Populus trichocarpa
Source: PlantGSEA

Genes (1):
Potri.010G192600

Set: KEGG_SOLUTE_CARRIER_FAMILY_25_(PEROXISOMAL_ADENINE_NUCLEOTIDE_TRANSPORTER),_MEMBER_17
solute carrier family 25 (peroxisomal adenine nucleotide transporter), member 17
